UDP-D-glucuronate biosynthesis (from myo-inositol)

Organism: Pistacia vera
Source: Plant Reactome R-PVE-1119431

Inferred computationally, by protein orthology, from the curated rice pathway; names of forms and residue numbers follow that pathway's proteins.

Parent pathway: Carbohydrate metabolism

Steps in order:

Step 1. Myo-inositol oxygenase
Inputs: O2 + Ins
Outputs: H2O + GlcA
Compartment: cytosol
Catalysed by: Homologues of inositol oxygenase (LOC_OS06G36560.1), inositol oxygenase activity (EC 1.13.99.1)
Where:
  Ins = myo-inositol
  GlcA = D-glucuronate
  Homologues of inositol oxygenase (LOC_OS06G36560.1) = any of LOC116121267, LOC116113107, LOC116121261, LOC116139026, LOC116112925
Next: step 2

Step 2. Glucuronokinase
Inputs: GlcA + ATP
Outputs: alpha-D-glucuronate 1-phosphate + ADP
Compartment: cytosol
Catalysed by: LOC116118346, glucuronokinase activity (EC 2.7.1.43)
Where:
  alpha-D-glucuronate 1-phosphate = D-glucuronate 1-phosphate
Next: step 3

Step 3. Glucuronate-1-phosphate uridylyltransferase
Inputs: alpha-D-glucuronate 1-phosphate + UTP
Outputs: UDP-GlcA + PPi
Compartment: cytosol
Catalysed by: Homologues of Glucuronate-1-phosphate uridylyltransferase (LOC_Os06g48760), glucuronate-1-phosphate uridylyltransferase activity (EC 2.7.7.44)
Where:
  UDP-GlcA = UDP-alpha-D-glucuronate(3-)
  Homologues of Glucuronate-1-phosphate uridylyltransferase (LOC_Os06g48760) = any of LOC116116047, LOC116140087

Genes (8): LOC116112925, LOC116113107, LOC116116047, LOC116118346, LOC116121261, LOC116121267, LOC116139026, LOC116140087